A KEGG organism pathway
Organism: Molothrus ater (brown-headed cowbird) (Eukaryotes > Animals > Birds > Passeriformes)
The steps and any description are KEGG's general ones. This genome's genes are matched to them by orthology.
Only part of this genome's gene assignments is listed here.

## Genes
118684377: C-C chemokine receptor type 5 [K04180]
CXCR4 (118689188): C-X-C chemokine receptor type 4 [K04189]
CD4 (118700029): T-cell surface glycoprotein CD4 [K06454]

This pathway is Virion - Human immunodeficiency virus - Molothrus ater (brown-headed cowbird).
KEGG pathway mate03260
Class: Genetic Information Processing > Information processing in viruses
